Prostaglandin biosynthesis in Muntiacus muntjak

Class: Lipid metabolism. Proteins placed by automatic annotation (unreviewed entries).

Member: prostaglandin-E synthase (EC 5.3.99.3). Genes: FD754_000151 (A0A5N3W5P3)
  prostaglandin H2 = prostaglandin E2 [RHEA:12893]
Member: prostaglandin-E synthase (EC 5.3.99.3). Genes: FD754_007681 (A0A5N3WRX6)
  prostaglandin H2 = prostaglandin E2 [RHEA:12893]
  prostaglandin H2 = (12S)-hydroxy-(5Z,8E,10E)-heptadecatrienoate + malonaldehyde [RHEA:48644]
Member: prostaglandin-endoperoxide synthase (EC 1.14.99.1). Genes: FD754_022453 (A0A5N3V8Q9)
  (9Z,12Z)-octadecadienoate + AH2 + O2 = (13S)-hydroxy-(9Z,11E)-octadecadienoate + A + H2O [RHEA:75451]
  (9Z,12Z)-octadecadienoate + AH2 + O2 = (13R)-hydroxy-(9Z,11E)-octadecadienoate + A + H2O [RHEA:75455]
  (5Z,8Z,11Z,14Z)-eicosatetraenoate + AH2 + 2 O2 = prostaglandin H2 + A + H2O [RHEA:23728]
  (9Z,12Z)-octadecadienoate + AH2 + O2 = (9S)-hydroxy-(10E,12Z)-octadecadienoate + A + H2O [RHEA:75459]
  (9Z,12Z)-octadecadienoate + AH2 + O2 = (9R)-hydroxy-(10E,12Z)-octadecadienoate + A + H2O [RHEA:75447]
  (5Z,8Z,11Z,14Z)-eicosatetraenoate + 2 O2 = prostaglandin G2 [RHEA:42596]
  prostaglandin G2 + AH2 = prostaglandin H2 + A + H2O [RHEA:42600]
  (5Z,8Z,11Z,14Z,17Z)-eicosapentaenoate + AH2 + O2 = (18R)-hydroxy-(5Z,8Z,11Z,14Z,16E)-eicosapentaenoate + A + H2O [RHEA:48836]
  (7Z,10Z,13Z,16Z,19Z)-docosapentaenoate + AH2 + O2 = 13R-hydroxy-(7Z,10Z,14E,16Z,19Z)-docosapentaenoate + A + H2O [RHEA:48852]
  (8Z,11Z,14Z)-eicosatrienoate + 2 O2 = prostaglandin G1 [RHEA:50424]
  2-(5Z,8Z,11Z,14Z-eicosatetraenoyl)-glycerol + 2 O2 = 2-glyceryl-prostaglandin G2 [RHEA:45288]
  2-(5Z,8Z,11Z,14Z)-eicosatetraenoyl-sn-glycero-3-phosphocholine + AH2 + O2 = 2-[(11R)-hydroxy-(5Z,8Z,12E,14Z)-eicosatetraenoyl]-sn-glycero-3-phosphocholine + A + H2O [RHEA:53676]
  (4Z,7Z,10Z,13Z,16Z,19Z)-docosahexaenoate + AH2 + O2 = 13-hydroxy-(4Z,7Z,10Z,14E,16Z,19Z)-docosahexaenoate + A + H2O [RHEA:48820]
  2-(5Z,8Z,11Z,14Z)-eicosatetraenoyl-sn-glycero-3-phosphocholine + 2 O2 = 2-(prostaglandin G2)-sn-glycero-3-phosphocholine [RHEA:54212]
  2-(prostaglandin G2)-sn-glycero-3-phosphoethanolamine + AH2 = 2-(prostaglandin H2)-sn-glycero-3-phosphoethanolamine + A + H2O [RHEA:54208]
  2-(prostaglandin G2)-sn-glycero-3-phosphocholine + AH2 = 2-(prostaglandin H2)-sn-glycero-3-phosphocholine + A + H2O [RHEA:54216]
  (9Z,12Z)-octadecadienoate + AH2 + O2 = 9-hydroxy-(10E,12Z)-octadecadienoate + A + H2O [RHEA:50864]
  (5Z,8Z,11Z,14Z)-eicosatetraenoate + O2 = 11R-hydroperoxy-(5Z,8Z,12E,14Z)-eicosatetraenoate [RHEA:42280]
  (5Z,8Z,11Z,14Z,17Z)-eicosapentaenoate + AH2 + O2 = (18S)-hydroxy-(5Z,8Z,11Z,14Z,16E)-eicosapentaenoate + A + H2O [RHEA:50200]
  (5S)-hydroxy-(6E,8Z,11Z,14Z)-eicosatetraenoate + AH2 + O2 = (5S,11R)-dihydroxy-(6E,8Z,12E,14Z)-eicosatetraenoate + A + H2O [RHEA:48804]
  (5Z,8Z,11Z,14Z,17Z)-eicosapentaenoate + AH2 + O2 = (15S)-hydroxy-(5Z,8Z,11Z,13E,17Z)-eicosapentaenoate + A + H2O [RHEA:50196]
  (4Z,7Z,10Z,13Z,16Z,19Z)-docosahexaenoate + AH2 + O2 = 17R-hydroxy-(4Z,7Z,10Z,13Z,15E,19Z)-docosahexaenoate + A + H2O [RHEA:48816]
  prostaglandin G3 + AH2 = prostaglandin H3 + A + H2O [RHEA:50448]
  2-(5Z,8Z,11Z,14Z)-eicosatetraenoyl-sn-glycero-3-phosphocholine + AH2 + O2 = 2-[(15S)-hydroxy-(5Z,8Z,11Z,13E)-eicosatetraenoyl]-sn-glycero-3-phosphocholine + A + H2O [RHEA:53684]
  (5Z,8Z,11Z,14Z)-eicosatetraenoate + AH2 + O2 = (15R)-hydroxy-(5Z,8Z,11Z,13E)-eicosatetraenoate + A + H2O [RHEA:50856]
  (9Z,12Z)-octadecadienoate + AH2 + O2 = 13-hydroxy-(9Z,11E)-octadecadienoate + A + H2O [RHEA:50860]
  (5S)-hydroxy-(6E,8Z,11Z,14Z)-eicosatetraenoate + AH2 + O2 = (5S,15S)-dihydroxy-(6E,8Z,11Z,13E)-eicosatetraenoate + A + H2O [RHEA:48808]
  2-glyceryl-prostaglandin G2 + AH2 = 2-glyceryl-prostaglandin H2 + A + H2O [RHEA:45292]
  (5S)-hydroxy-(6E,8Z,11Z,14Z)-eicosatetraenoate + AH2 + O2 = (5S,15R)-dihydroxy-(6E,8Z,11Z,13E)-eicosatetraenoate + A + H2O [RHEA:48812]
  (5Z,8Z,11Z,14Z)-eicosatetraenoate + AH2 + O2 = (11R)-hydroxy-(5Z,8Z,12E,14Z)-eicosatetraenoate + A + H2O [RHEA:50852]
  (5Z,8Z,11Z,14Z)-eicosatetraenoate + O2 = (15R)-hydroperoxy-(5Z,8Z,11Z,13E)-eicosatetraenoate [RHEA:42284]
  (5Z,8Z,11Z,14Z,17Z)-eicosapentaenoate + 2 O2 = prostaglandin G3 [RHEA:50444]
  (5Z,8Z,11Z,14Z,17Z)-eicosapentaenoate + AH2 + O2 = (15R)-hydroxy-(5Z,8Z,11Z,13E,17Z)-eicosapentaenoate + A + H2O [RHEA:48840]
  prostaglandin G1 + AH2 = prostaglandin H1 + A + H2O [RHEA:50432]
  2-(5Z,8Z,11Z,14Z)-eicosatetraenoyl-sn-glycero-3-phosphocholine + AH2 + O2 = 2-[(15R)-hydroxy-(5Z,8Z,11Z,13E)-eicosatetraenoyl]-sn-glycero-3-phosphocholine + A + H2O [RHEA:53680]
  (5Z,8Z,11Z,14Z,17Z)-eicosapentaenoate + AH2 + O2 = (11R)-hydroxy-(5Z,8Z,12E,14Z,17Z)-eicosapentaenoate + A + H2O [RHEA:50848]
  2-(5Z,8Z,11Z,14Z)-eicosatetraenoyl-sn-glycero-3-phosphoethanolamine + 2 O2 = 2-(prostaglandin G2)-sn-glycero-3-phosphoethanolamine [RHEA:54204]
  (15S)-hydroperoxy-(5Z,8Z,11Z,13E)-eicosatetraenoate + AH2 = (15S)-hydroxy-(5Z,8Z,11Z,13E)-eicosatetraenoate + A + H2O [RHEA:48856]
Member: prostaglandin-endoperoxide synthase (EC 1.14.99.1). Genes: FD754_002649 (A0A5N3WAJ7)
  (9Z,12Z)-octadecadienoate + AH2 + O2 = (13S)-hydroxy-(9Z,11E)-octadecadienoate + A + H2O [RHEA:75451]
  (9Z,12Z)-octadecadienoate + AH2 + O2 = (13R)-hydroxy-(9Z,11E)-octadecadienoate + A + H2O [RHEA:75455]
  (9Z,12Z)-octadecadienoate + AH2 + O2 = (9S)-hydroxy-(10E,12Z)-octadecadienoate + A + H2O [RHEA:75459]
  (9Z,12Z)-octadecadienoate + AH2 + O2 = (9R)-hydroxy-(10E,12Z)-octadecadienoate + A + H2O [RHEA:75447]
  (5Z,8Z,11Z,14Z)-eicosatetraenoate + AH2 + 2 O2 = prostaglandin H2 + A + H2O [RHEA:23728]
  prostaglandin G2 + AH2 = prostaglandin H2 + A + H2O [RHEA:42600]
  (5Z,8Z,11Z,14Z)-eicosatetraenoate + 2 O2 = prostaglandin G2 [RHEA:42596]
